superpathway of glyoxylate cycle and fatty acid degradation

Organism: Tarenaya hassleriana
Source: SpiderflowerCyc enzyme list, placed on PMN pathways by enzyme name (computationally predicted pathway/genome database)

Identifier: PWY-561
Pathway class: Generation of Precursor Metabolites and Energy
Sub-pathways: glyoxylate cycle; fatty acid β-oxidation II (peroxisome)
Linked pathways: phosphoenolpyruvate -> gluconeogenesis I
Evidence in the reference record: computational

Summary (from the reference record of this pathway):
General Information: This superpathway links the conversion of fatty acids to carbohydrates. The conversion via glyoxylate cycle has been studied primarily in oil seed plants such as castor bean, peanut, sunflower, oilseed rape and the model plant Arabidopsis thaliana where lipids rather than carbohydrates are the major seed storage reserve. In this process fatty acids are converted to soluble carbohydrates, normally sucrose, which is subsequently translocated from lipid storage cells such as seed endosperm to growing seedlings. In some oilseed plants, such as Arabidopsis, which store lipids mainly in cotyledons of embryo instead of in endosperms, the conversion of lipids to sucrose for translocation is less significant. Some evidence suggests that stored lipids are involved in respiration by filling in the TCA cycle with intermediate products of the glyoxylate cycle [PMID 11173291]. At the onset of seed germination, lipids are broken down to fatty acids in the lipid bodies. The derived fatty acids then enter the glyoxysomes, which are specialized form of peroxisomes only present temporarily during seed germination. Within the glyoxysomes, fatty acids are broken down to Acetyl-CoA through fatty acid β-oxidation II (core pathway). Acetyl-CoA then enters the glyoxylate cycle. The net result of the glyoxylate cycle is the conversion of two molecules of acetyl-CoA to one succinate molecule. Succinate is believed to diffuse out of the glyoxysome and is converted to malate in the mitochondrion by sharing some same reactions of the TCA cycle. In the cytosol, malate is further converted to oxaloacetate and enters the gluconeogenesis pathway to produce glucose and ultimately sucrose.

Reactions in order:
1. fumarate + H2O <=> (S)-malate (EC 4.2.1.2; FUMHYDR-RXN)
   enzyme: fumarase C, encoded by LOC104802185
   follows step 13
[fatty acid β-oxidation II (peroxisome)]
2. a 2,3,4-saturated fatty acid + coenzyme A + ATP => a 2,3,4-saturated fatty acyl CoA + diphosphate + AMP (EC 6.2.1; ACYLCOASYN-RXN)
   no enzyme is linked to this step in the database
3. a 2,3,4-saturated fatty acyl CoA + dioxygen => a (2E)-2-enoyl-CoA + hydrogen peroxide (EC 1.3.3.6; RXN-11026)
   enzyme: acyl-CoA oxidase, encoded by LOC104812770, LOC104814467, LOC104815504, LOC104799116, LOC104800850, LOC104805957, LOC104806669
4. a (2E)-2-enoyl-CoA + H2O <=> a 2,3,4-saturated (3S)-3-hydroxyacyl-CoA (EC 4.2.1.17; ENOYL-COA-HYDRAT-RXN)
   enzyme: enoyl-CoA hydratase, encoded by LOC104818910, LOC104802693, LOC104803101, LOC104814713
5. a 2,3,4-saturated (3S)-3-hydroxyacyl-CoA + NAD+ <=> a 2,3,4-saturated 3-oxoacyl-CoA + NADH + H+ (EC 1.1.1.35; OHACYL-COA-DEHYDROG-RXN)
   enzyme: 3-hydroxyacyl-CoA dehydrogenase, encoded by LOC104818910, LOC104802693, LOC104803101, LOC104814713
6. a 2,3,4-saturated 3-oxoacyl-CoA + coenzyme A => a 2,3,4-saturated fatty acyl CoA + acetyl-CoA (EC 2.3.1.16; KETOACYLCOATHIOL-RXN)
   enzyme: Acetyl-CoA C-acyltransferase, encoded by LOC104818944, LOC104801047, LOC104826110
[glyoxylate cycle]
7. acetyl-CoA + H2O + oxaloacetate => citrate + coenzyme A + H+ (EC 2.3.3.3, 2.3.3.16, 2.3.3.1; CITSYN-RXN)
   enzyme: citrate synthase, encoded by LOC104817150, LOC104824956, LOC104802267, LOC104803095, LOC104803170
   follows step 12
8. citrate <=> cis-aconitate + H2O (EC 4.2.1.3; ACONITATEDEHYDR-RXN)
   enzyme: aconitase, encoded by LOC104804279, LOC104806229, LOC104808872
9. cis-aconitate + H2O <=> D-threo-isocitrate (EC 4.2.1.3; ACONITATEHYDR-RXN)
   enzyme: aconitase, encoded by LOC104804279, LOC104806229, LOC104808872
10. D-threo-isocitrate => glyoxylate + succinate (EC 4.1.3.1; ISOCIT-CLEAV-RXN)
   enzyme: isocitrate lyase, encoded by LOC104808494
11. acetyl-CoA + H2O + glyoxylate => H+ + (S)-malate + coenzyme A (EC 2.3.3.9; MALSYN-RXN)
   enzyme: malate synthase A, encoded by LOC104825008
12. (S)-malate + NAD+ <=> oxaloacetate + NADH + H+ (EC 1.1.1.37; MALATE-DEH-RXN)
   enzyme: malate dehydrogenase, encoded by LOC104811264, LOC104813544, LOC104813545, LOC104813548, LOC104815567, LOC104817017, LOC104818455, LOC104821420, LOC104821820, LOC104798756, LOC104799628, LOC104800411, LOC104824214, LOC104801085, LOC104801455, LOC104826085, LOC104804006, LOC104804850, LOC104806834, LOC104807857, LOC104808620
13. an electron-transfer quinone + succinate [in] <=> an electron-transfer quinol + fumarate [in] (EC 1.3.5.1; RXN-14971; location: inner membrane (sensu Gram-negative Bacteria))
   enzyme: succinate dehydrogenase, encoded by LOC104813205, LOC104815294, LOC104819221, LOC104819308, LOC104819433, LOC104821278, LOC104821444, LOC104799736, LOC104805354, LOC104806948, LOC104808952, LOC104824570
   follows step 10
14. oxaloacetate + ATP <=> CO2 + phosphoenolpyruvate + ADP (EC 4.1.1.49; PEPCARBOXYKIN-RXN)
   enzyme: phosphoenolpyruvate carboxykinase (ATP), encoded by LOC104821739, LOC104798690, LOC104798697, LOC104799247, LOC104824928
   follows step 12

Genes (63): LOC104802185, LOC104812770, LOC104814467, LOC104815504, LOC104799116, LOC104800850, LOC104805957, LOC104806669, LOC104818910, LOC104802693, LOC104803101, LOC104814713, LOC104818944, LOC104801047, LOC104826110, LOC104817150, LOC104824956, LOC104802267, LOC104803095, LOC104803170, LOC104804279, LOC104806229, LOC104808872, LOC104808494, LOC104825008, LOC104811264, LOC104813544, LOC104813545, LOC104813548, LOC104815567, LOC104817017, LOC104818455, LOC104821420, LOC104821820, LOC104798756, LOC104799628, LOC104800411, LOC104824214, LOC104801085, LOC104801455, LOC104826085, LOC104804006, LOC104804850, LOC104806834, LOC104807857, LOC104808620, LOC104813205, LOC104815294, LOC104819221, LOC104819308, LOC104819433, LOC104821278, LOC104821444, LOC104799736, LOC104805354, LOC104806948, LOC104808952, LOC104824570, LOC104821739, LOC104798690, LOC104798697, LOC104799247, LOC104824928
